Chlorella Ohadii GEM (fayazsoleymani/c_ohadii_GEM): Phenylpropanoid biosynthesis
Organism: Chlorella ohadii
3 reactions and 4 genes.

- coniferaldehyde + NAD+ + H2O => ferulate + NADH + H+ in the cytoplasm. Coniferyl aldehyde:NAD oxidoreductase, encoded by KAI7838277.1 or KAI7843054.1 or KAI7845087.1.
- 5-hydroxy-coniferyl-alcohol => 5-Hydroxy-guaiacyl lignin in the cytoplasm. donor:hydrogen-peroxide oxidoreductase, encoded by KAI7836612.1.
- NAD+ + sinapaldehyde + H2O => NADH + sinapate + H+ in the cytoplasm. sinapoyl aldehyde:NAD oxidoreductase, encoded by KAI7838277.1 or KAI7843054.1 or KAI7845087.1. Closed in the default model.

Genes: KAI7838277.1, KAI7843054.1, KAI7845087.1, KAI7836612.1